Glycolysis in Candidatus Gracilibacteria bacterium HOT-871

Genome GCA_002761215.1 (Other_Bacteria); 4 of 18 orthologous groups present.

- Pgi, Glucose-6-phosphate isomerase (COG0166; EC 5.3.1.9): BKN14_00560 (ATU04936.1, 414 aa)
- GpmI, Phosphoglycerate mutase, BPG-independent (COG0696; EC 5.4.2.12): BKN14_02505 (ATU05304.1, 490 aa)
- Eno, Enolase (COG0148; EC 4.2.1.11): BKN14_02490 (ATU05301.1, 410 aa)
- PykF, Pyruvate kinase (COG0469; EC 2.7.1.40): BKN14_01545 (ATU05123.1, 473 aa)
Not found in this genome: Glk (COG0837), Hxk (COG5026), OxdD (COG2140), PfkA (COG0205), RbsK (COG0524), Pfk2 (COG4809), Fba (COG0191), Fba1 (COG3588), FbaB (COG1830), TpiA (COG0149), GapA (COG0057), Pgk (COG0126), GpmA (COG0588), ApgM (COG3635)
